Protein lipoylation via endogenous pathway in Kingella oralis ATCC 51147

Class: Protein modification. Proteins placed by automatic annotation (unreviewed entries).

Sub-pathway: protein N(6)-(lipoyl)lysine from octanoyl-[acyl-carrier-protein]
Step 1 of 2: lipoyl(octanoyl) transferase (EC 2.3.1.181). Genes: lipB (GCWU000324_02483, C4GKA9)
  octanoyl-[ACP] + L-lysyl-[protein] = N(6)-octanoyl-L-lysyl-[protein] + holo-[ACP] + H(+) [RHEA:17665]
Step 2 of 2: lipoyl synthase (EC 2.8.1.8). Genes: lipA (GCWU000324_02485, C4GKB1)
  [[Fe-S] cluster scaffold protein carrying a second [4Fe-4S](2+) cluster] + N(6)-octanoyl-L-lysyl-[protein] + 2 oxidized [2Fe-2S]-[ferredoxin] + 2 S-adenosyl-L-methionine + 4 H(+) = [[Fe-S] cluster scaffold protein] + N(6)-[(R)-dihydrolipoyl]-L-lysyl-[protein] + 4 Fe(3+) + 2 hydrogen sulfide + 2 5'-deoxyadenosine + 2 L-methionine + 2 reduced [2Fe-2S]-[ferredoxin] [RHEA:16585]
